# Pyrimidine metabolism - Curtobacterium sp. BH-2-1-1
KEGG pathway cub00240
Organism: Curtobacterium sp. BH-2-1-1 (Prokaryotes > Bacteria > Actinomycetota > Curtobacterium)
Genes are placed on KEGG's reference pathway by orthology. The organism may not use every step.
Class: Metabolism > Nucleotide metabolism

Pyrimidine deoxyribonucleotide biosynthesis, UDP => dTTP (module M00938, complete in this genome)
(1) UDP => dUDP. dUDP + Thioredoxin disulfide + H2O <=> Thioredoxin + UDP (R02018, EC 1.17.4.1). Catalysed by ribonucleoside-diphosphate reductase alpha chain: BJK06_10960; ribonucleoside-diphosphate reductase beta chain: BJK06_10965.
(2) dUDP <=> dUTP. ATP + dUDP <=> ADP + dUTP (R02331, EC 2.7.4.6). Catalysed by nucleoside-diphosphate kinase: BJK06_02455.
(3) dUTP => dUMP. dUTP + H2O <=> dUMP + Diphosphate (R02100, EC 3.6.1.23). Catalysed by dUTP diphosphatase: BJK06_16550.
(4) dUMP => dTMP. dUMP + 5,10-Methylenetetrahydrofolate <=> Dihydrofolate + dTMP (R02101, EC 2.1.1.45). Catalysed by thymidylate synthase: BJK06_02125.
(5) dTMP => dTDP. ATP + dTMP <=> ADP + dTDP (R02094, EC 2.7.4.9). Catalysed by dTMP kinase: BJK06_14150.
(6) dTDP <=> dTTP. ATP + dTDP <=> ADP + dTTP (R02093, EC 2.7.4.6). Catalysed by nucleoside-diphosphate kinase: BJK06_02455.

Pyrimidine ribonucleotide biosynthesis, UMP => UDP/UTP,CDP/CTP (module M00052, complete in this genome)
(1) UMP <=> UDP. ATP + UMP <=> ADP + UDP (R00158, EC 2.7.4.22). Catalysed by uridylate kinase: BJK06_01295.
(2) UDP <=> UTP. ATP + UDP <=> ADP + UTP (R00156, EC 2.7.4.6). Catalysed by nucleoside-diphosphate kinase: BJK06_02455.
(3) UTP => CTP. ATP + UTP + Ammonia <=> ADP + Orthophosphate + CTP (R00571, EC 6.3.4.2). Catalysed by CTP synthase: BJK06_10820. Alternatively: ATP + UTP + L-Glutamine + H2O <=> ADP + Orthophosphate + CTP + L-Glutamate (R00573, EC 6.3.4.2). Catalysed by CTP synthase: BJK06_10820.
(4) CTP <=> CDP. ATP + CDP <=> ADP + CTP (R00570, EC 2.7.4.6). Catalysed by nucleoside-diphosphate kinase: BJK06_02455.

Deoxyribonucleotide biosynthesis, ADP/GDP/CDP/UDP => dATP/dGTP/dCTP/dUTP (module M00053, complete in this genome)
(1) ADP => dADP. dADP + Thioredoxin disulfide + H2O <=> Thioredoxin + ADP (R02017, EC 1.17.4.1). Catalysed by ribonucleoside-diphosphate reductase alpha chain: BJK06_10960; ribonucleoside-diphosphate reductase beta chain: BJK06_10965.
(2) dADP => dATP. ATP + dADP <=> ADP + dATP (R01137, EC 2.7.4.6). Catalysed by nucleoside-diphosphate kinase: BJK06_02455.
(3) New starting compound: GDP => dGDP. dGDP + Thioredoxin disulfide + H2O <=> GDP + Thioredoxin (R02019, EC 1.17.4.1). Catalysed by ribonucleoside-diphosphate reductase alpha chain: BJK06_10960; ribonucleoside-diphosphate reductase beta chain: BJK06_10965.
(4) dGDP => dGTP. ATP + dGDP <=> ADP + dGTP (R01857, EC 2.7.4.6). Catalysed by nucleoside-diphosphate kinase: BJK06_02455.
(5) New starting compound: CDP => dCDP. dCDP + Thioredoxin disulfide + H2O <=> Thioredoxin + CDP (R02024, EC 1.17.4.1). Catalysed by ribonucleoside-diphosphate reductase alpha chain: BJK06_10960; ribonucleoside-diphosphate reductase beta chain: BJK06_10965.
(6) dCDP <=> dCTP. ATP + dCDP <=> ADP + dCTP (R02326, EC 2.7.4.6). Catalysed by nucleoside-diphosphate kinase: BJK06_02455.
(7) New starting compound: UDP => dUDP. Reaction R02018 (BJK06_10960, BJK06_10965), as in step 1 of module M00938.
(8) dUDP <=> dUTP. Reaction R02331 (BJK06_02455), as in step 2 of module M00938.

De novo pyrimidine biosynthesis, glutamine (+ PRPP) => UMP (module M00051, partly present)
(1) L-Glutamine => Carbamoyl phosphate. 2 ATP + L-Glutamine + HCO3- + H2O <=> 2 ADP + Orthophosphate + L-Glutamate + Carbamoyl phosphate (R00575, EC 6.3.5.5). Catalysed by carbamoyl-phosphate synthase large subunit: BJK06_00350; carbamoyl-phosphate synthase small subunit: BJK06_00355.
(2) Carbamoyl phosphate => N-Carbamoyl-L-aspartate. Carbamoyl phosphate + L-Aspartate <=> Orthophosphate + N-Carbamoyl-L-aspartate (R01397, EC 2.1.3.2). Catalysed by aspartate carbamoyltransferase catalytic subunit: BJK06_00370.
(3) N-Carbamoyl-L-aspartate <=> (S)-Dihydroorotate. (S)-Dihydroorotate + H2O <=> N-Carbamoyl-L-aspartate (R01993, EC 3.5.2.3). Catalysed by dihydroorotase: BJK06_00365.
(4) (S)-Dihydroorotate <=> Orotate. (S)-Dihydroorotate + Quinone <=> Orotate + Hydroquinone (R01868, EC 1.3.5.2). Catalysed by dihydroorotate dehydrogenase: BJK06_15655.
(5) Orotate + 5-Phospho-alpha-D-ribose 1-diphosphate <=> Orotidine 5'-phosphate. Orotidine 5'-phosphate + Diphosphate <=> Orotate + 5-Phospho-alpha-D-ribose 1-diphosphate (R01870, EC 2.4.2.10). Catalysed by orotate phosphoribosyltransferase: BJK06_05565.
(6) Orotidine 5'-phosphate => UMP. Orotidine 5'-phosphate <=> UMP + CO2 (R00965, EC 4.1.1.23). Catalysed by orotidine-5'-phosphate decarboxylase: BJK06_00345.

Further reactions
* 3-Ureidopropionate => beta-Alanine. 3-Ureidopropionate + H2O <=> beta-Alanine + CO2 + Ammonia (R00905, EC 3.5.1.6). Catalysed by beta-ureidopropionase: BJK06_11560.
* (R)-3-Ureidoisobutyrate => (R)-3-Amino-2-methylpropanoate. (R)-3-Ureidoisobutyrate + H2O <=> (R)-3-Amino-2-methylpropanoate + CO2 + Ammonia (R04666, EC 3.5.1.6). Catalysed by beta-ureidopropionase: BJK06_11560.
* Uracil => (Z)-3-Ureidoacrylate peracid. Uracil + Reduced FMN + Oxygen <=> (Z)-3-Ureidoacrylate peracid + FMN (R09936, EC 1.14.99.46). Catalysed by pyrimidine oxygenase: BJK06_04380, BJK06_11565.
* Uracil => UMP. UMP + Diphosphate <=> Uracil + 5-Phospho-alpha-D-ribose 1-diphosphate (R00966, EC 2.4.2.9). Catalysed by uracil phosphoribosyltransferase: BJK06_13605; pyrimidine operon attenuation protein / uracil phosphoribosyltransferase: BJK06_00375.
* UMP => Uridine. UMP + H2O <=> Uridine + Orthophosphate (R00963, EC 3.1.3.5). Catalysed by 5'-nucleotidase: BJK06_09570, BJK06_12445; 5'-nucleotidase: BJK06_05510.
* Uridine => Uracil. Uridine + H2O <=> Uracil + D-Ribose (R01080, EC 3.2.2.3). Catalysed by inosine/uridine nucleosidase: rihB (BJK06_06500).
* dUMP => dUDP. ATP + dUMP <=> ADP + dUDP (R02098, EC 2.7.4.9). Catalysed by dTMP kinase: BJK06_14150.
* dUMP => Deoxyuridine. dUMP + H2O <=> Deoxyuridine + Orthophosphate (R02102, EC 3.1.3.5). Catalysed by 5'-nucleotidase: BJK06_09570, BJK06_12445; 5'-nucleotidase: BJK06_05510.
* Deoxyuridine => dUMP. ATP + Deoxyuridine <=> ADP + dUMP (R02099, EC 2.7.1.21). Catalysed by thymidine kinase: BJK06_14090.
* Deoxyuridine <=> Uracil. Deoxyuridine + Orthophosphate <=> Uracil + 2-Deoxy-D-ribose 1-phosphate (R02484, EC 2.4.2.4). Catalysed by thymidine phosphorylase: BJK06_14350.
* dTMP => Thymidine. dTMP + H2O <=> Thymidine + Orthophosphate (R01569, EC 3.1.3.5). Catalysed by 5'-nucleotidase: BJK06_09570, BJK06_12445; 5'-nucleotidase: BJK06_05510.
* Thymidine => dTMP. ATP + Thymidine <=> ADP + dTMP (R01567, EC 2.7.1.21). Catalysed by thymidine kinase: BJK06_14090.
* Thymidine <=> Thymine + 2-Deoxy-D-ribose 1-phosphate. Thymidine + Orthophosphate <=> Thymine + 2-Deoxy-D-ribose 1-phosphate (R01570, EC 2.4.2.4). Catalysed by thymidine phosphorylase: BJK06_14350.
* dTTP => dTMP. dTTP + H2O <=> dTMP + Diphosphate (R11323, EC 3.6.1.-). Catalysed by nucleoside triphosphate pyrophosphatase: BJK06_14390.
* UTP => UMP. UTP + H2O <=> UMP + Diphosphate (R00662, EC 3.6.1.-). Catalysed by nucleoside triphosphate pyrophosphatase: BJK06_14390.
* CTP => CMP. CTP + H2O <=> CMP + Diphosphate (R00515, EC 3.6.1.-). Catalysed by nucleoside triphosphate pyrophosphatase: BJK06_14390.
* Cytosine => Uracil. Cytosine + H2O <=> Uracil + Ammonia (R00974, EC 3.5.4.1). Catalysed by cytosine/creatinine deaminase: BJK06_04235, BJK06_17915.
* CMP => Cytidine. CMP + H2O <=> Cytidine + Orthophosphate (R00511, EC 3.1.3.5). Catalysed by 5'-nucleotidase: BJK06_09570, BJK06_12445; 5'-nucleotidase: BJK06_05510.
* CMP <=> CDP. ATP + CMP <=> ADP + CDP (R00512, EC 2.7.4.25). Catalysed by CMP/dCMP kinase: BJK06_01985.
* dCMP => Deoxycytidine. dCMP + H2O <=> Deoxycytidine + Orthophosphate (R01664, EC 3.1.3.5). Catalysed by 5'-nucleotidase: BJK06_09570, BJK06_12445; 5'-nucleotidase: BJK06_05510.
* dCMP <=> dCDP. ATP + dCMP <=> ADP + dCDP (R01665, EC 2.7.4.25). Catalysed by CMP/dCMP kinase: BJK06_01985.
* 2'-Deoxy-5-hydroxymethylcytidine-5'-diphosphate => 2'-Deoxy-5-hydroxymethylcytidine-5'-triphosphate. 2'-Deoxy-5-hydroxymethylcytidine-5'-diphosphate + ATP <=> 2'-Deoxy-5-hydroxymethylcytidine-5'-triphosphate + ADP (R00139, EC 2.7.4.6). Catalysed by nucleoside-diphosphate kinase: BJK06_02455.
* Deoxycytidine => Deoxyuridine. Deoxycytidine + H2O <=> Deoxyuridine + Ammonia (R02485, EC 3.5.4.5). Catalysed by cytidine deaminase: BJK06_14345.
* dCTP => dUTP. dCTP + H2O <=> dUTP + Ammonia (R02325, EC 3.5.4.13). Catalysed by dCTP deaminase: BJK06_05995.
* Cytidine => Uridine. Cytidine + H2O <=> Uridine + Ammonia (R01878, EC 3.5.4.5). Catalysed by cytidine deaminase: BJK06_14345.
* 5-Methylcytosine => Thymine. 5-Methylcytosine + H2O <=> Thymine + Ammonia (R01411, EC 3.5.4.1). Catalysed by cytosine/creatinine deaminase: BJK06_04235, BJK06_17915.

Modules complete in this genome
* Pyrimidine ribonucleotide biosynthesis, UMP => UDP/UTP,CDP/CTP (M00052)
* Deoxyribonucleotide biosynthesis, ADP/GDP/CDP/UDP => dATP/dGTP/dCTP/dUTP (M00053)
* Pyrimidine deoxyribonucleotide biosynthesis, UDP => dTTP (M00938)
